Organism: Caldibacillus thermoamylovorans. Proteins placed by automatic annotation (unreviewed entries).

Sub-pathway: (S)-lactate from pyruvate
Step 1 of 1: L-lactate dehydrogenase (EC 1.1.1.27). Genes: ldh3 (BT1A1_2725, A0A090J1L1)
  (S)-lactate + NAD(+) = pyruvate + NADH + H(+) [RHEA:23444]

Pathway: pyruvate fermentation to lactate (fermentation) in Caldibacillus thermoamylovorans.
